Organism: Panicum hallii
Source: MapMan bin assignment (PLAZA 5.0)

Genes assigned to this bin (1):
- Pahal.2G357000

MapMan bin: RNA processing > pre-mRNA splicing > U12-type-intron-specific minor spliceosome > U11/U12 small nuclear ribonucleoprotein particle (snRNP) > RNA chaperone (U11/U12-31K)
Identifier: 16.2.4.2.3
Parent bin: RNA processing > pre-mRNA splicing > U12-type-intron-specific minor spliceosome > U11/U12 small nuclear ribonucleoprotein particle (snRNP)
